Phosphatidylserine biosynthesis in Heligmosomoides polygyrus

Class: Phospholipid metabolism. Proteins placed by automatic annotation (unreviewed entries).

Member: L-serine-phosphatidylethanolamine phosphatidyltransferase (EC 2.7.8.29). Genes: A0A183FA29, A0A183FCG1, A0A183GW81
  a 1,2-diacyl-sn-glycero-3-phosphoethanolamine + L-serine = a 1,2-diacyl-sn-glycero-3-phospho-L-serine + ethanolamine [RHEA:27606]
